# Chromatin organisation > nucleosome remodeling > SWI/SNF chromatin remodeling complexes > plant-specific components > component LFR

Organism: Oryza brachyantha
Source: MapMan bin assignment (PLAZA 5.0)

Genes assigned to this bin (1):
- LOC102705270 (armadillo repeat-containing protein LFR)

Identifier: 12.4.1.3.1
Parent bin: Chromatin organisation > nucleosome remodeling > SWI/SNF chromatin remodeling complexes > plant-specific components
